Solute transport > porins > outer membrane porin (OEP23)
Durio zibethinus, MapMan bin assignment (PLAZA 5.0)

Identifier: 24.4.3
Parent bin: Solute transport > porins

Genes assigned to this bin (1):
- Duzib147G1308
